RNA processing > organelle machinery > RNA modification > C-to-U RNA editing > PPR-type RNA editing factor activities > RNA editing factor (MEF37)
Acer truncatum, MapMan bin assignment (PLAZA 5.0)

Identifier: 16.11.3.3.4.21
Parent bin: RNA processing > organelle machinery > RNA modification > C-to-U RNA editing > PPR-type RNA editing factor activities

Genes assigned to this bin (5):
- Atru.chr11.1137
- Atru.chr11.1859
- Atru.chr3.3353
- Atru.chr4.3146
- Atru.chr8.1280
